Pathway: Valine, leucine and isoleucine degradation - Pseudomonas tensinigenes
KEGG pathway ptz00280
Organism: Pseudomonas tensinigenes (Prokaryotes > Bacteria > other Gammaproteobacteria > Pseudomonas)
The steps and any description are KEGG's general ones. This genome's genes are matched to them by orthology.
Class: Metabolism > Amino acid metabolism

[Leucine degradation, leucine => acetoacetate + acetyl-CoA (module M00036, complete in this genome)]
1. L-Leucine <=> 4-Methyl-2-oxopentanoate. L-Leucine + 2-Oxoglutarate <=> 4-Methyl-2-oxopentanoate + L-Glutamate (R01090, EC 2.6.1.42). Catalysed by branched-chain amino acid aminotransferase: HU718_018700.
2. 4-Methyl-2-oxopentanoate + Enzyme N6-(lipoyl)lysine => [Dihydrolipoyllysine-residue (2-methylpropanoyl)transferase] S-(3-methylbutanoyl)dihydrolipoyllysine. 4-Methyl-2-oxopentanoate + Thiamin diphosphate <=> 3-Methyl-1-hydroxybutyl-ThPP + CO2 (R07601, EC 1.2.4.4). Catalysed by 2-oxoisovalerate dehydrogenase E1 component subunit alpha: HU718_018680; 2-oxoisovalerate dehydrogenase E1 component subunit beta: HU718_018685. Then: 3-Methyl-1-hydroxybutyl-ThPP + Enzyme N6-(lipoyl)lysine <=> [Dihydrolipoyllysine-residue (2-methylpropanoyl)transferase] S-(3-methylbutanoyl)dihydrolipoyllysine + Thiamin diphosphate (R07602, EC 1.2.4.4). Catalysed by 2-oxoisovalerate dehydrogenase E1 component subunit alpha: HU718_018680; 2-oxoisovalerate dehydrogenase E1 component subunit beta: HU718_018685.
3. [Dihydrolipoyllysine-residue (2-methylpropanoyl)transferase] S-(3-methylbutanoyl)dihydrolipoyllysine => 3-Methylbutanoyl-CoA + Enzyme N6-(dihydrolipoyl)lysine. 3-Methylbutanoyl-CoA + Enzyme N6-(dihydrolipoyl)lysine <=> CoA + [Dihydrolipoyllysine-residue (2-methylpropanoyl)transferase] S-(3-methylbutanoyl)dihydrolipoyllysine (R04097, EC 2.3.1.168). Catalysed by 2-oxoisovalerate dehydrogenase E2 component (dihydrolipoyl transacylase): HU718_018690.
4. Enzyme N6-(dihydrolipoyl)lysine => Enzyme N6-(lipoyl)lysine. Enzyme N6-(dihydrolipoyl)lysine + NAD+ <=> Enzyme N6-(lipoyl)lysine + NADH + H+ (R07618, EC 1.8.1.4). Catalysed by dihydrolipoyl dehydrogenase: lpdA (HU718_000815), lpdA (HU718_009310), lpdA (HU718_018695).
5. From the product of step 3: 3-Methylbutanoyl-CoA => 3-Methylcrotonyl-CoA. 3-Methylbutanoyl-CoA + FAD <=> 3-Methylcrotonyl-CoA + FADH2 (R04095, EC 1.3.8.4, 1.3.8.7). Catalysed by acyl-CoA dehydrogenase: HU718_010330, HU718_019500; isovaleryl-CoA dehydrogenase: HU718_019525.
6. 3-Methylcrotonyl-CoA => 3-Methylglutaconyl-CoA. ATP + 3-Methylcrotonyl-CoA + HCO3- <=> ADP + Orthophosphate + 3-Methylglutaconyl-CoA (R04138, EC 6.4.1.4). Catalysed by 3-methylcrotonyl-CoA carboxylase alpha subunit: HU718_019540; 3-methylcrotonyl-CoA carboxylase beta subunit: HU718_019530.
7. 3-Methylglutaconyl-CoA <=> (S)-3-Hydroxy-3-methylglutaryl-CoA. (S)-3-Hydroxy-3-methylglutaryl-CoA <=> 3-Methylglutaconyl-CoA + H2O (R02085, EC 4.2.1.18). Catalysed by methylglutaconyl-CoA hydratase: HU718_019535.
8. (S)-3-Hydroxy-3-methylglutaryl-CoA => Acetoacetate. (S)-3-Hydroxy-3-methylglutaryl-CoA <=> Acetyl-CoA + Acetoacetate (R01360, EC 4.1.3.4). Catalysed by hydroxymethylglutaryl-CoA lyase: HU718_007740, HU718_019515.

[Further reactions]
- (S)-Methylmalonyl-CoA <=> (R)-Methylmalonyl-CoA. (R)-Methylmalonyl-CoA <=> (S)-Methylmalonyl-CoA (R02765, EC 5.1.99.1). Catalysed by methylmalonyl-CoA/ethylmalonyl-CoA epimerase: HU718_017345.
- L-Leucine <=> 4-Methyl-2-oxopentanoate. L-Leucine + H2O + NAD+ <=> 4-Methyl-2-oxopentanoate + Ammonia + NADH + H+ (R01088, EC 1.4.1.9). Catalysed by leucine dehydrogenase: HU718_005700.
- 3-Methyl-2-oxobutanoic acid + Thiamin diphosphate => 2-Methyl-1-hydroxypropyl-ThPP. 3-Methyl-2-oxobutanoic acid + Thiamin diphosphate <=> 2-Methyl-1-hydroxypropyl-ThPP + CO2 (R07599, EC 1.2.4.4). Catalysed by 2-oxoisovalerate dehydrogenase E1 component subunit alpha: HU718_018680; 2-oxoisovalerate dehydrogenase E1 component subunit beta: HU718_018685.
- 2-Methyl-1-hydroxypropyl-ThPP + Enzyme N6-(lipoyl)lysine <=> [Dihydrolipoyllysine-residue (2-methylpropanoyl)transferase] S-(2-methylpropanoyl)dihydrolipoyllysine + Thiamin diphosphate (R07600, EC 1.2.4.4). Catalysed by 2-oxoisovalerate dehydrogenase E1 component subunit alpha: HU718_018680; 2-oxoisovalerate dehydrogenase E1 component subunit beta: HU718_018685.
- (S)-3-Methyl-2-oxopentanoic acid + Thiamin diphosphate => 2-Methyl-1-hydroxybutyl-ThPP. (S)-3-Methyl-2-oxopentanoic acid + Thiamin diphosphate <=> 2-Methyl-1-hydroxybutyl-ThPP + CO2 (R07603, EC 1.2.4.4). Catalysed by 2-oxoisovalerate dehydrogenase E1 component subunit alpha: HU718_018680; 2-oxoisovalerate dehydrogenase E1 component subunit beta: HU718_018685.
- Enzyme N6-(lipoyl)lysine + 2-Methyl-1-hydroxybutyl-ThPP => [Dihydrolipoyllysine-residue (2-methylpropanoyl)transferase] S-(2-methylbutanoyl)dihydrolipoyllysine + Thiamin diphosphate. 2-Methyl-1-hydroxybutyl-ThPP + Enzyme N6-(lipoyl)lysine <=> [Dihydrolipoyllysine-residue (2-methylpropanoyl)transferase] S-(2-methylbutanoyl)dihydrolipoyllysine + Thiamin diphosphate (R07604, EC 1.2.4.4). Catalysed by 2-oxoisovalerate dehydrogenase E1 component subunit alpha: HU718_018680; 2-oxoisovalerate dehydrogenase E1 component subunit beta: HU718_018685.
- [Dihydrolipoyllysine-residue (2-methylpropanoyl)transferase] S-(2-methylbutanoyl)dihydrolipoyllysine => (S)-2-Methylbutanoyl-CoA + Enzyme N6-(dihydrolipoyl)lysine. (S)-2-Methylbutanoyl-CoA + Enzyme N6-(dihydrolipoyl)lysine <=> CoA + [Dihydrolipoyllysine-residue (2-methylpropanoyl)transferase] S-(2-methylbutanoyl)dihydrolipoyllysine (R03174, EC 2.3.1.168). Catalysed by 2-oxoisovalerate dehydrogenase E2 component (dihydrolipoyl transacylase): HU718_018690.
- (S)-2-Methylbutanoyl-CoA => 2-Methylbut-2-enoyl-CoA. (S)-2-Methylbutanoyl-CoA + Acceptor <=> 2-Methylbut-2-enoyl-CoA + Reduced acceptor (R03172, EC 1.3.8.1, 1.3.8.7). Catalysed by butyryl-CoA dehydrogenase: HU718_015675; acyl-CoA dehydrogenase: HU718_010330, HU718_019500.
- 2-Methylbut-2-enoyl-CoA => (2S,3S)-3-Hydroxy-2-methylbutanoyl-CoA. (2S,3S)-3-Hydroxy-2-methylbutanoyl-CoA <=> 2-Methylbut-2-enoyl-CoA + H2O (R04204, EC 4.2.1.17). Catalysed by enoyl-CoA hydratase: HU718_015670; 3-hydroxyacyl-CoA dehydrogenase / enoyl-CoA hydratase / 3-hydroxybutyryl-CoA epimerase: HU718_009965; 3-hydroxyacyl-CoA dehydrogenase / enoyl-CoA hydratase / 3-hydroxybutyryl-CoA epimerase / enoyl-CoA isomerase: fadB (HU718_020820).
- (2S,3S)-3-Hydroxy-2-methylbutanoyl-CoA <=> 2-Methylacetoacetyl-CoA. (2S,3S)-3-Hydroxy-2-methylbutanoyl-CoA + NAD+ <=> 2-Methylacetoacetyl-CoA + NADH + H+ (R04203, EC 1.1.1.35). Catalysed by 3-hydroxyacyl-CoA dehydrogenase / enoyl-CoA hydratase / 3-hydroxybutyryl-CoA epimerase: HU718_009965; 3-hydroxyacyl-CoA dehydrogenase / enoyl-CoA hydratase / 3-hydroxybutyryl-CoA epimerase / enoyl-CoA isomerase: fadB.
- 2-Methylacetoacetyl-CoA => Propanoyl-CoA + Acetyl-CoA. Propanoyl-CoA + Acetyl-CoA <=> CoA + 2-Methylacetoacetyl-CoA (R00927, EC 2.3.1.16). Catalysed by acetyl-CoA acyltransferase: fadA (HU718_020815), HU718_022035.
- Acetyl-CoA <=> Acetoacetyl-CoA. 2 Acetyl-CoA <=> CoA + Acetoacetyl-CoA (R00238, EC 2.3.1.16, 2.3.1.9). Catalysed by acetyl-CoA C-acetyltransferase: HU718_004335, HU718_009960, HU718_011860, HU718_015680; acetyl-CoA acyltransferase: fadA, HU718_022035.
- [Dihydrolipoyllysine-residue (2-methylpropanoyl)transferase] S-(2-methylpropanoyl)dihydrolipoyllysine => 2-Methylpropanoyl-CoA + Enzyme N6-(dihydrolipoyl)lysine. 2-Methylpropanoyl-CoA + Enzyme N6-(dihydrolipoyl)lysine <=> CoA + [Dihydrolipoyllysine-residue (2-methylpropanoyl)transferase] S-(2-methylpropanoyl)dihydrolipoyllysine (R02662, EC 2.3.1.168). Catalysed by 2-oxoisovalerate dehydrogenase E2 component (dihydrolipoyl transacylase): HU718_018690.
- 2-Methylpropanoyl-CoA => 2-Methylprop-2-enoyl-CoA. 2-Methylpropanoyl-CoA + Acceptor <=> 2-Methylprop-2-enoyl-CoA + Reduced acceptor (R02661, EC 1.3.8.1, 1.3.8.7). Catalysed by butyryl-CoA dehydrogenase: HU718_015675; acyl-CoA dehydrogenase: HU718_010330, HU718_019500.
- 2-Methylprop-2-enoyl-CoA => (S)-3-Hydroxyisobutyryl-CoA. 2-Methylprop-2-enoyl-CoA + H2O <=> (S)-3-Hydroxyisobutyryl-CoA (R04224, EC 4.2.1.17). Catalysed by enoyl-CoA hydratase: HU718_015670; 3-hydroxyacyl-CoA dehydrogenase / enoyl-CoA hydratase / 3-hydroxybutyryl-CoA epimerase: HU718_009965; 3-hydroxyacyl-CoA dehydrogenase / enoyl-CoA hydratase / 3-hydroxybutyryl-CoA epimerase / enoyl-CoA isomerase: fadB.
- (S)-3-Hydroxyisobutyrate <=> (S)-Methylmalonate semialdehyde. (S)-3-Hydroxyisobutyrate + NAD+ <=> (S)-Methylmalonate semialdehyde + NADH + H+ (R05066, EC 1.1.1.31). Catalysed by 3-hydroxyisobutyrate dehydrogenase: mmsB (HU718_004545).
- (S)-Methylmalonate semialdehyde => Methylmalonate. (S)-Methylmalonate semialdehyde + NAD+ + H2O <=> Methylmalonate + NADH + H+ (R03869, EC 1.2.1.3). Catalysed by aldehyde dehydrogenase (NAD+): HU718_015140, HU718_017755.
- 3-Methylcrotonyl-CoA <=> 3-Hydroxyisovaleryl-CoA. 3-Hydroxyisovaleryl-CoA <=> 3-Methylcrotonyl-CoA + H2O (R04137, EC 4.2.1.17). Catalysed by enoyl-CoA hydratase: HU718_015670; 3-hydroxyacyl-CoA dehydrogenase / enoyl-CoA hydratase / 3-hydroxybutyryl-CoA epimerase: HU718_009965; 3-hydroxyacyl-CoA dehydrogenase / enoyl-CoA hydratase / 3-hydroxybutyryl-CoA epimerase / enoyl-CoA isomerase: fadB.
- Acetoacetate => Acetoacetyl-CoA. ATP + Acetoacetate + CoA <=> AMP + Diphosphate + Acetoacetyl-CoA (R01357, EC 6.2.1.16). Catalysed by acetoacetyl-CoA synthetase: HU718_013855.
- L-Valine <=> 3-Methyl-2-oxobutanoic acid. L-Valine + 2-Oxoglutarate <=> 3-Methyl-2-oxobutanoic acid + L-Glutamate (R01214, EC 2.6.1.42). Catalysed by branched-chain amino acid aminotransferase: HU718_018700.
- L-Valine <=> 3-Methyl-2-oxobutanoic acid. L-Valine + H2O + NAD+ <=> 3-Methyl-2-oxobutanoic acid + Ammonia + NADH + H+ (R01434, EC 1.4.1.9). Catalysed by leucine dehydrogenase: HU718_005700.
- 2-Methyl-3-oxopropanoate => Propanoyl-CoA. 2-Methyl-3-oxopropanoate + CoA + NAD+ <=> Propanoyl-CoA + CO2 + NADH + H+ (R00922, EC 1.2.1.27). Catalysed by malonate-semialdehyde dehydrogenase (acetylating) / methylmalonate-semialdehyde dehydrogenase: HU718_004485, HU718_004540.
- L-Isoleucine <=> (S)-3-Methyl-2-oxopentanoic acid. L-Isoleucine + 2-Oxoglutarate <=> (S)-3-Methyl-2-oxopentanoic acid + L-Glutamate (R02199, EC 2.6.1.42). Catalysed by branched-chain amino acid aminotransferase: HU718_018700.
- L-3-Aminoisobutanoate <=> (S)-Methylmalonate semialdehyde. L-Alanine + (S)-Methylmalonate semialdehyde <=> Pyruvate + L-3-Aminoisobutanoate (R04187, EC 2.6.1.18). Catalysed by beta-alanine--pyruvate transaminase: HU718_004480.
- L-3-Aminoisobutanoate <=> (S)-Methylmalonate semialdehyde. L-3-Aminoisobutanoate + 2-Oxoglutarate <=> (S)-Methylmalonate semialdehyde + L-Glutamate (R04188, EC 2.6.1.22). Catalysed by 4-aminobutyrate aminotransferase / (S)-3-amino-2-methylpropionate transaminase / 5-aminovalerate transaminase: gabT (HU718_017685).

[Other genes on the map]
- HU718_011870: CoA transferase subunit
- HU718_011865: CoA transferase subunit

[Modules complete in this genome]
- Leucine degradation, leucine => acetoacetate + acetyl-CoA (M00036)
